Organism: Ceratophyllum demersum
Source: MapMan bin assignment (PLAZA 5.0)

Genes assigned to this bin (1):
- CDE06G1054

MapMan bin: External stimuli response > drought > stomatal closure signalling > histone methylase (CAU1/PRMT5)
Identifier: 26.5.1.1
Parent bin: External stimuli response > drought > stomatal closure signalling
